Moumouvirus Monve
=================

Carbohydrate-active enzymes of this genome, by CAZy family (locus or protein name [GenBank protein]).
Taxonomy ID: 1128131
Lineage: Viruses; Varidnaviria; Bamfordvirae; Nucleocytoviricota; Megaviricetes; Imitervirales; Mimiviridae; Megamimivirinae; Moumouvirus; unclassified Moumouvirus
GlycosylTransferases (GT) in 11 proteins

GT2+GT4 (1): mv_R855 [AEX63057.1]
GT4 (1): mv_R524 [AEX62729.1]
GT8 (2): mv_L897 (fragment) [AEX63099.1]; mv_L896 (fragment) [AEX63098.1]
GT25 (1): mv_R812 [AEX63014.1]
GT25+GT10 (1): mv_L234 [AEX62439.1]
GT32 (2): mv_L542 (fragment) [AEX62747.1]; mv_L543 [AEX62748.1]
GTnc (1): mv_L908 [AEX63110.1]